# RNA polymerase - Rhodococcus jostii
KEGG pathway rha03020
Organism: Rhodococcus jostii (Prokaryotes > Bacteria > Actinomycetota > Rhodococcus)
Derived from the reference map by orthology, which does not show that the pathway is active here.
Class: Genetic Information Processing > Transcription

Genes
* rpoB (RHA1_ro01962): DNA-directed RNA polymerase beta subunit [K03043; EC 2.7.7.6]
* rpoC (RHA1_ro01961): DNA-directed RNA polymerase beta' subunit [K03046; EC 2.7.7.6]
* rpoA (RHA1_ro06162): DNA-directed RNA polymerase alpha subunit [K03040; EC 2.7.7.6]
* rpoZ (RHA1_ro07156): DNA-directed RNA polymerase omega subunit [K03060; EC 2.7.7.6]
